One subsystem of EMBL GEMs Demequina aurantiaca NBRC 106265, a genome-scale metabolic model of Demequina aurantiaca NBRC 106265: 79 reactions and 29 genes.
The model file names no subsystems; reactions are grouped by the subsystem or pathway that their identifiers have in BiGG, VMH, KEGG or MetaCyc, so a group may be only a fragment of its pathway.

- 1,2-Diacyl-sn-glycerol (dihexadecanoyl, n-C16:0) [periplasm] -> 1,2-Diacyl-sn-glycerol (dihexadecanoyl, n-C16:0) [cytosol]. 1,2 diacylglycerol transport via flipping (periplasm to cytoplasm, n-C16:0), no gene assigned.
- 1,2-Diacyl-sn-glycerol (dioctadecanoyl, n-C18:0) [periplasm] -> 1,2-Diacyl-sn-glycerol (dioctadecanoyl, n-C18:0) [cytosol]. 1,2 diacylglycerol transport via flipping (periplasm to cytoplasm, n-C18:0), no gene assigned.
- 1,2-Diacyl-sn-glycerol (dioctadec-11-enoyl, n-C18:1) [periplasm] -> 1,2-Diacyl-sn-glycerol (dioctadec-11-enoyl, n-C18:1) [cytosol]. 1,2 diacylglycerol transport via flipping (periplasm to cytoplasm, n-C18:1), no gene assigned.
- 2-hexadec-9-enoyl-sn-glycerol 3-phosphate [periplasm] -> 2-hexadec-9-enoyl-sn-glycerol 3-phosphate [cytosol]. 2-Acyl-sn-glycero-3-phosphatidate (n-C16:1) transporter via facilitated diffusion (periplasm), no gene assigned.
- 2-Acyl-sn-glycero-3-phosphoethanolamine (n-C12:0) [periplasm] -> 2-Acyl-sn-glycero-3-phosphoethanolamine (n-C12:0) [cytosol]. 2-Acyl-sn-glycero-3-phosphoethanolamine (n-C12:0) transporter via facilitated diffusion (periplasm), no gene assigned.
- 2-Acyl-sn-glycero-3-phosphoethanolamine (n-C14:0) [periplasm] -> 2-Acyl-sn-glycero-3-phosphoethanolamine (n-C14:0) [cytosol]. 2-Acyl-sn-glycero-3-phosphoethanolamine (n-C14:0) transporter via facilitated diffusion (periplasm), no gene assigned.
- 2-Acyl-sn-glycero-3-phosphoethanolamine (n-C14:1) [periplasm] -> 2-Acyl-sn-glycero-3-phosphoethanolamine (n-C14:1) [cytosol]. 2-Acyl-sn-glycero-3-phosphoethanolamine (n-C14:1) transporter via facilitated diffusion (periplasm), no gene assigned.
- 2-Acyl-sn-glycero-3-phosphoethanolamine (n-C16:0) [periplasm] -> 2-Acyl-sn-glycero-3-phosphoethanolamine (n-C16:0) [cytosol]. 2-Acyl-sn-glycero-3-phosphoethanolamine (n-C16:0) transporter via facilitated diffusion (periplasm), no gene assigned.
- 2-Acyl-sn-glycero-3-phosphoethanolamine (n-C16:1) [periplasm] -> 2-Acyl-sn-glycero-3-phosphoethanolamine (n-C16:1) [cytosol]. 2-Acyl-sn-glycero-3-phosphoethanolamine (n-C16:1) transporter via facilitated diffusion (periplasm), no gene assigned.
- 2-Acyl-sn-glycero-3-phosphoethanolamine (n-C18:0) [periplasm] -> 2-Acyl-sn-glycero-3-phosphoethanolamine (n-C18:0) [cytosol]. 2-Acyl-sn-glycero-3-phosphoethanolamine (n-C18:0) transporter via facilitated diffusion (periplasm), no gene assigned.
- 2-Acyl-sn-glycero-3-phosphoethanolamine (n-C18:1) [periplasm] -> 2-Acyl-sn-glycero-3-phosphoethanolamine (n-C18:1) [cytosol]. 2-Acyl-sn-glycero-3-phosphoethanolamine (n-C18:1) transporter via facilitated diffusion (periplasm), no gene assigned.
- 2-Acyl-sn-glycero-3-phosphoglycerol (n-C12:0) [periplasm] -> 2-Acyl-sn-glycero-3-phosphoglycerol (n-C12:0) [cytosol]. 2-Acyl-sn-glycero-3-phosphoglycerol (n-C12:0) transporter via facilitated diffusion (periplasm), no gene assigned.
- 2-Acyl-sn-glycero-3-phosphoglycerol (n-C14:0) [periplasm] -> 2-Acyl-sn-glycero-3-phosphoglycerol (n-C14:0) [cytosol]. 2-Acyl-sn-glycero-3-phosphoglycerol (n-C14:0) transporter via facilitated diffusion (periplasm), no gene assigned.
- 2-Acyl-sn-glycero-3-phosphoglycerol (n-C14:1) [periplasm] -> 2-Acyl-sn-glycero-3-phosphoglycerol (n-C14:1) [cytosol]. 2-Acyl-sn-glycero-3-phosphoglycerol (n-C14:1) transporter via facilitated diffusion (periplasm), no gene assigned.
- 2-Acyl-sn-glycero-3-phosphoglycerol (n-C16:0) [periplasm] -> 2-Acyl-sn-glycero-3-phosphoglycerol (n-C16:0) [cytosol]. 2-Acyl-sn-glycero-3-phosphoglycerol (n-C16:0) transporter via facilitated diffusion (periplasm), no gene assigned.
- 2-Acyl-sn-glycero-3-phosphoglycerol (n-C16:1) [periplasm] -> 2-Acyl-sn-glycero-3-phosphoglycerol (n-C16:1) [cytosol]. 2-Acyl-sn-glycero-3-phosphoglycerol (n-C16:1) transporter via facilitated diffusion (periplasm), no gene assigned.
- 2-Acyl-sn-glycero-3-phosphoglycerol (n-C18:0) [periplasm] -> 2-Acyl-sn-glycero-3-phosphoglycerol (n-C18:0) [cytosol]. 2-Acyl-sn-glycero-3-phosphoglycerol (n-C18:0) transporter via facilitated diffusion (periplasm), no gene assigned.
- 2-Acyl-sn-glycero-3-phosphoglycerol (n-C18:1) [periplasm] -> 2-Acyl-sn-glycero-3-phosphoglycerol (n-C18:1) [cytosol]. 2-Acyl-sn-glycero-3-phosphoglycerol (n-C18:1) transporter via facilitated diffusion (periplasm), no gene assigned.
- H+ [periplasm] + 3-Oxoadipate [periplasm] <-> H+ [cytosol] + 3-Oxoadipate [cytosol]. 3OXOADPt LPAREN pp RPAREN, no gene assigned.
- H+ [periplasm] + 4-Hydroxyphenylacetate [periplasm] -> H+ [cytosol] + 4-Hydroxyphenylacetate [cytosol]. 4 hydroxyphenylacetate transport in via proton symport periplasm, encoded by WP_061964738.1.
- Adenine [periplasm] + H+ [periplasm] <-> Adenine [cytosol] + H+ [cytosol]. Adenine transport via proton symport (reversible) (periplasm), encoded by WP_061964862.1.
- Adenosine [periplasm] + H+ [periplasm] <-> Adenosine [cytosol] + H+ [cytosol]. Adenosine transport in via proton symport (periplasm), no gene assigned.
- L-Arabinose [cytosol] + H+ [periplasm] -> H+ [cytosol] + L-Arabinose [periplasm]. L-arabinose transport via proton antiport (periplasm), encoded by WP_061965778.1.
- ATP [cytosol] + H2O [cytosol] + L-Arginine [periplasm] -> ADP [cytosol] + L-Arginine [cytosol] + H+ [cytosol] + Phosphate [cytosol]. L-arginine transport via ABC system (periplasm) (EC 3.6.3.21), encoded by WP_061963756.1 and WP_061965321.1.
- Choline [periplasm] + H+ [periplasm] -> Choline [cytosol] + H+ [cytosol]. Choline transport via proton symport (periplasm), encoded by WP_061963047.1.
- Cytidine [periplasm] + H+ [periplasm] <-> Cytidine [cytosol] + H+ [cytosol]. Cytidine transport in via proton symport (periplasm), no gene assigned.
- Deoxyadenosine [periplasm] + H+ [periplasm] -> Deoxyadenosine [cytosol] + H+ [cytosol]. Deoxyadenosine transport in via proton symport (periplasm), no gene assigned.
- H+ [periplasm] + D Arabinose [cytosol] -> H+ [cytosol] + D Arabinose [periplasm]. D-arabinose transport via proton antiport (periplasm), encoded by WP_061963219.1 or WP_061965778.1.
- Formaldehyde [periplasm] <-> Formaldehyde [cytosol]. Formaldehyde transport via diffusion (periplasm), spontaneous (no gene).
- GTP [cytosol] + H2O [cytosol] + Fe3+ [periplasm] -> Fe3+ [cytosol] + GDP [cytosol] + H+ [cytosol] + Phosphate [cytosol]. Iron (III) transport via ABC system (GTP) (periplasm), encoded by WP_061964481.1.
- ATP [cytosol] + H2O [cytosol] + D-Galactose [periplasm] -> ADP [cytosol] + D-Galactose [cytosol] + H+ [cytosol] + Phosphate [cytosol]. D-galactose transport via ABC system (periplasm) (EC 3.6.3.17), encoded by WP_061963709.1 and WP_061963711.1 and WP_061964878.1 and WP_084626725.1.
- D-Gluconate [periplasm] + H+ [periplasm] <-> D-Gluconate [cytosol] + H+ [cytosol]. D-gluconate transport via proton symport, reversible (periplasm), no gene assigned.
- D-Glucarate [periplasm] + H+ [periplasm] <-> D-Glucarate [cytosol] + H+ [cytosol]. D-glucarate transport via proton symport, reversible (periplasm), encoded by WP_061964738.1.
- D-Glucose [periplasm] + H+ [periplasm] -> D-Glucose [cytosol] + H+ [cytosol]. D-glucose transport in via proton symport (periplasm), encoded by WP_061963493.1.
- Glycerol [cytosol] <-> Glycerol [periplasm]. Glycerol transport via channel (periplasm), spontaneous (no gene).
- H2O [periplasm] <-> H2O [cytosol]. H2O transport via diffusion (periplasm), encoded by WP_084626697.1 (can also be spontaneous).
- H+ [periplasm] + Hexanoate (n-C6:0) [periplasm] <-> H+ [cytosol] + Hexanoate (n-C6:0) [cytosol]. Hexanoate transport via proton symport, reversible (periplasm), no gene assigned.
- ATP [cytosol] + H2O [cytosol] + L-Histidine [periplasm] -> ADP [cytosol] + H+ [cytosol] + L-Histidine [cytosol] + Phosphate [cytosol]. L-histidine transport via ABC system (periplasm) (EC 3.6.3.21), encoded by WP_061963756.1 and WP_061965321.1.
- 3-(3-hydroxy-phenyl)propionate [periplasm] + H+ [periplasm] <-> 3-(3-hydroxy-phenyl)propionate [cytosol] + H+ [cytosol]. 3-(3-hydroxyphenyl)propionate transport via proton symport, reversible (periplasm), encoded by WP_061965198.1.
- H+ [periplasm] + Inosine [periplasm] <-> H+ [cytosol] + Inosine [cytosol]. Inosine transport in via proton symport (periplasm), no gene assigned.
- Lactose [cytosol] + H+ [periplasm] -> H+ [cytosol] + Lactose [periplasm]. Lactose transport via proton aniport (periplasm), encoded by WP_061965778.1.
- ATP [cytosol] + H2O [cytosol] + L-Lysine [periplasm] -> ADP [cytosol] + H+ [cytosol] + L-Lysine [cytosol] + Phosphate [cytosol]. L-lysine transport via ABC system (periplasm) (EC 3.6.3.21), encoded by WP_061963756.1 and WP_061965321.1.
- H+ [periplasm] + Mn2+ [periplasm] -> H+ [cytosol] + Mn2+ [cytosol]. Manganese (Mn+2) transport in via proton symport (periplasm), encoded by WP_084626680.1.
- ATP [cytosol] + H2O [cytosol] + 1,2-dihexadecanoyl-sn-glycerol 3-phosphate [cytosol] -> ADP [cytosol] + H+ [cytosol] + Phosphate [cytosol] + 1,2-dihexadecanoyl-sn-glycerol 3-phosphate [periplasm]. Phosphatidate transport via ABC system (n-C16:0, periplasm), encoded by WP_084626454.1.
- ATP [cytosol] + H2O [cytosol] + 1,2-dihexadec-9-enoyl-sn-glycerol 3-phosphate [cytosol] -> ADP [cytosol] + H+ [cytosol] + Phosphate [cytosol] + 1,2-dihexadec-9-enoyl-sn-glycerol 3-phosphate [periplasm]. Phosphatidate transport via ABC system (n-C16:1, periplasm), encoded by WP_084626454.1.
- ATP [cytosol] + H2O [cytosol] + 1,2-dioctadec-11-enoyl-sn-glycerol 3-phosphate [cytosol] -> ADP [cytosol] + H+ [cytosol] + Phosphate [cytosol] + 1,2-dioctadec-11-enoyl-sn-glycerol 3-phosphate [periplasm]. Phosphatidate transport via ABC system (n-C18:1, periplasm), encoded by WP_084626454.1.
- ATP [cytosol] + H2O [cytosol] + Phosphatidylethanolamine (didodecanoyl, n-C12:0) [cytosol] -> ADP [cytosol] + H+ [cytosol] + Phosphate [cytosol] + Phosphatidylethanolamine (didodecanoyl, n-C12:0) [periplasm]. Phosphatidylethanolamine transport via ABC system (n-C12:0, periplasm), encoded by WP_084626454.1.
- ATP [cytosol] + H2O [cytosol] + Phosphatidylethanolamine (ditetradecanoyl, n-C14:0) [cytosol] -> ADP [cytosol] + H+ [cytosol] + Phosphate [cytosol] + Phosphatidylethanolamine (ditetradecanoyl, n-C14:0) [periplasm]. Phosphatidylethanolamine transport via ABC system (n-C14:0, periplasm), encoded by WP_084626454.1.
- ATP [cytosol] + H2O [cytosol] + Phosphatidylethanolamine (ditetradec-7-enoyl, n-C14:1) [cytosol] -> ADP [cytosol] + H+ [cytosol] + Phosphate [cytosol] + Phosphatidylethanolamine (ditetradec-7-enoyl, n-C14:1) [periplasm]. Phosphatidylethanolamine transport via ABC system (n-C14:1, periplasm), encoded by WP_084626454.1.
- ATP [cytosol] + H2O [cytosol] + Phosphatidylethanolamine (dihexadecanoyl, n-C16:0) [cytosol] -> ADP [cytosol] + H+ [cytosol] + Phosphate [cytosol] + Phosphatidylethanolamine (dihexadecanoyl, n-C16:0) [periplasm]. Phosphatidylethanolamine transport via ABC system (n-C16:0, periplasm), encoded by WP_084626454.1.
- ATP [cytosol] + H2O [cytosol] + Phosphatidylethanolamine (dihexadec-9enoyl, n-C16:1) [cytosol] -> ADP [cytosol] + H+ [cytosol] + Phosphate [cytosol] + Phosphatidylethanolamine (dihexadec-9enoyl, n-C16:1) [periplasm]. Phosphatidylethanolamine transport via ABC system (n-C16:1, periplasm), encoded by WP_084626454.1.
- ATP [cytosol] + H2O [cytosol] + Phosphatidylethanolamine (dioctadecanoyl, n-C18:0) [cytosol] -> ADP [cytosol] + H+ [cytosol] + Phosphate [cytosol] + Phosphatidylethanolamine (dioctadecanoyl, n-C18:0) [periplasm]. Phosphatidylethanolamine transport via ABC system (n-C18:0, periplasm), encoded by WP_084626454.1.
- ATP [cytosol] + H2O [cytosol] + Phosphatidylethanolamine (dioctadec-11-enoyl, n-C18:1) [cytosol] -> ADP [cytosol] + H+ [cytosol] + Phosphate [cytosol] + Phosphatidylethanolamine (dioctadec-11-enoyl, n-C18:1) [periplasm]. Phosphatidylethanolamine transport via ABC system (n-C18:1, periplasm), encoded by WP_084626454.1.
- ATP [cytosol] + H2O [cytosol] + Phosphatidylglycerol (didodecanoyl, n-C12:0) [cytosol] -> ADP [cytosol] + H+ [cytosol] + Phosphate [cytosol] + Phosphatidylglycerol (didodecanoyl, n-C12:0) [periplasm]. Phosphatidylglycerol transport via ABC system (n-C12:0, periplasm), encoded by WP_084626454.1.
- ATP [cytosol] + H2O [cytosol] + Phosphatidylglycerol (ditetradecanoyl, n-C14:0) [cytosol] -> ADP [cytosol] + H+ [cytosol] + Phosphate [cytosol] + Phosphatidylglycerol (ditetradecanoyl, n-C14:0) [periplasm]. Phosphatidylglycerol transport via ABC system (n-C14:0, periplasm), encoded by WP_084626454.1.
- ATP [cytosol] + H2O [cytosol] + Phosphatidylglycerol (ditetradec-7-enoyl, n-C14:1) [cytosol] -> ADP [cytosol] + H+ [cytosol] + Phosphate [cytosol] + Phosphatidylglycerol (ditetradec-7-enoyl, n-C14:1) [periplasm]. Phosphatidylglycerol transport via ABC system (n-C14:1, periplasm), encoded by WP_084626454.1.
- ATP [cytosol] + H2O [cytosol] + Phosphatidylglycerol (dihexadecanoyl, n-C16:0) [cytosol] -> ADP [cytosol] + H+ [cytosol] + Phosphate [cytosol] + Phosphatidylglycerol (dihexadecanoyl, n-C16:0) [periplasm]. Phosphatidylglycerol transport via ABC system (n-C16:0, periplasm), encoded by WP_084626454.1.
- ATP [cytosol] + H2O [cytosol] + Phosphatidylglycerol (dihexadec-9-enoyl, n-C16:1) [cytosol] -> ADP [cytosol] + H+ [cytosol] + Phosphate [cytosol] + Phosphatidylglycerol (dihexadec-9-enoyl, n-C16:1) [periplasm]. Phosphatidylglycerol transport via ABC system (n-C16:1, periplasm), encoded by WP_084626454.1.
- ATP [cytosol] + H2O [cytosol] + Phosphatidylglycerol (dioctadecanoyl, n-C18:0) [cytosol] -> ADP [cytosol] + H+ [cytosol] + Phosphate [cytosol] + Phosphatidylglycerol (dioctadecanoyl, n-C18:0) [periplasm]. Phosphatidylglycerol transport via ABC system (n-C18:0, periplasm), encoded by WP_084626454.1.
- ATP [cytosol] + H2O [cytosol] + Phosphatidylglycerol (dioctadec-11-enoyl, n-C18:1) [cytosol] -> ADP [cytosol] + H+ [cytosol] + Phosphate [cytosol] + Phosphatidylglycerol (dioctadec-11-enoyl, n-C18:1) [periplasm]. Phosphatidylglycerol transport via ABC system (n-C18:1, periplasm), encoded by WP_084626454.1.
- ATP [cytosol] + H2O [cytosol] + Phosphatidylglycerophosphate (dihexadecanoyl, n-C16:0) [cytosol] -> ADP [cytosol] + H+ [cytosol] + Phosphate [cytosol] + Phosphatidylglycerophosphate (dihexadecanoyl, n-C16:0) [periplasm]. Phosphatidylglycerophosphate transport via ABC system (n-C16:0, periplasm), encoded by WP_084626454.1.
- ATP [cytosol] + H2O [cytosol] + Phosphatidylglycerophosphate (dioctadecanoyl, n-C18:0) [cytosol] -> ADP [cytosol] + H+ [cytosol] + Phosphate [cytosol] + Phosphatidylglycerophosphate (dioctadecanoyl, n-C18:0) [periplasm]. Phosphatidylglycerophosphate transport via ABC system (n-C18:0, periplasm), encoded by WP_084626454.1.
- ATP [cytosol] + H2O [cytosol] + Protoheme [cytosol] -> ADP [cytosol] + H+ [cytosol] + Phosphate [cytosol] + Protoheme [periplasm]. Protoheme transport via ABC system (periplasm) (EC 3.6.3.41), no gene assigned.
- 3 Sodium [periplasm] + Phosphate [periplasm] -> 3 Sodium [cytosol] + Phosphate [cytosol]. Phosphate transport in via three Na+ symporter (periplasm), no gene assigned.
- H2O [cytosol] + Diphosphate [cytosol] -> 2 Phosphate [cytosol] + H+ [periplasm]. Inorganic diphosphatase (one proton translocation) (periplasm) (EC 3.6.1.1), encoded by WP_084626492.1.
- ATP [cytosol] + H2O [cytosol] + Putrescine [periplasm] -> ADP [cytosol] + H+ [cytosol] + Phosphate [cytosol] + Putrescine [cytosol]. Putrescine transport via ABC system (periplasm) (EC 3.6.3.31), encoded by WP_061965250.1.
- Ornithine [cytosol] + Putrescine [periplasm] <-> Putrescine [cytosol] + Ornithine [periplasm]. Putrescine/ornithine antiporter (periplasm), no gene assigned.
- ATP [cytosol] + H2O [cytosol] + D-Ribose [periplasm] -> ADP [cytosol] + H+ [cytosol] + Phosphate [cytosol] + D-Ribose [cytosol]. D-ribose transport via ABC system (periplasm) (EC 3.6.3.17), encoded by WP_061964784.1 or (WP_061963709.1 and WP_061963711.1 and WP_061964878.1) or (WP_061963709.1 and WP_061963711.1 and WP_061964878.1 and WP_084626725.1).
- ATP [cytosol] + H2O [cytosol] + Salmochelin-S4 [cytosol] -> ADP [cytosol] + H+ [cytosol] + Phosphate [cytosol] + Salmochelin-S4 [periplasm]. Salmochelin S4 transport via ABC system periplasm, encoded by WP_061964107.1 or WP_061966047.1.
- H+ [periplasm] + Thymidine [periplasm] <-> H+ [cytosol] + Thymidine [cytosol]. Thymidine transport in via proton symport (periplasm), no gene assigned.
- H+ [periplasm] + Xanthosine [periplasm] <-> H+ [cytosol] + Xanthosine [cytosol]. Xanthosine transport via proton symport (periplasm), no gene assigned.
- H+ [periplasm] + Arsenate [periplasm] <-> Arsenate [cytosol] + H+ [cytosol]. Arsenate reversible transport via symport (periplasm), no gene assigned.
- Arsenate [cytosol] + Sodium [periplasm] -> Sodium [cytosol] + Arsenate [periplasm]. Arsenate transporter via sodium antiport (periplasm), encoded by WP_061962903.1.
- GTP [cytosol] + H2O [cytosol] + Fe2+ [periplasm] -> Fe2+ [cytosol] + GDP [cytosol] + H+ [cytosol] + Phosphate [cytosol]. Iron (II) transport via ABC system (GTP) (periplasm), encoded by WP_061964481.1.
- Fe2+ [cytosol] + H+ [periplasm] + Potassium [periplasm] -> H+ [cytosol] + Potassium [cytosol] + Fe2+ [periplasm]. Iron(II) transport out via antiport (periplasm), no gene assigned.
- ATP [cytosol] + Reduced glutathione [cytosol] + H2O [cytosol] -> ADP [cytosol] + H+ [cytosol] + Phosphate [cytosol] + Reduced glutathione [periplasm]. Glutathione export via ABC system (cytoplasm to periplasm), no gene assigned.
- ATP [cytosol] + H2O [cytosol] + Reduced glutathione [periplasm] -> ADP [cytosol] + Reduced glutathione [cytosol] + H+ [cytosol] + Phosphate [cytosol]. Reduced glutathione via ABC system (periplasm), encoded by (WP_061962736.1 and WP_061962743.1 and WP_061963837.1 and WP_061964888.1) or (WP_061962736.1 and WP_061963837.1 and WP_061964888.1 and WP_084626689.1).
- L-Threonine [cytosol] + H+ [periplasm] -> H+ [cytosol] + L-Threonine [periplasm]. L-threonine efflux transport via proton antiport (periplasm), encoded by WP_061965665.1.
- H+ [periplasm] + L-Threonine [periplasm] <-> H+ [cytosol] + L-Threonine [cytosol]. L-threonine reversible transport via proton symport (periplasm), no gene assigned.

Subsystem: Transport, Inner Membrane